Clusters of the STRING functional association network
Organism: Oryza meridionalis

Mixed, incl. Malectin domain, and Malectin-like domain: A0A0E0DU19, A0A0E0EI44, A0A0E0EKY8, A0A0E0ER10, A0A0E0F300
Mediator complex, and Cytochrome P450, E-class, group I: A0A0E0BWJ9, A0A0E0BYB0, A0A0E0BYB1, A0A0E0C3C7, A0A0E0C3K4, A0A0E0C4X8, A0A0E0CBY9, A0A0E0CFE7, A0A0E0CH70, A0A0E0CHJ5, A0A0E0CKW5, A0A0E0CR32, A0A0E0CUZ3, A0A0E0CXB8, A0A0E0CY13, A0A0E0D174, A0A0E0D2N0, A0A0E0D3G6, A0A0E0D3M3, A0A0E0D465, A0A0E0DAA5, A0A0E0DAV3, A0A0E0DG05, A0A0E0DHE0, A0A0E0DJI9, A0A0E0DKD8, A0A0E0DKR0, A0A0E0DMU3, A0A0E0DQR8, A0A0E0DR95, A0A0E0DR96, A0A0E0DTJ9, MED6, A0A0E0DZC6, A0A0E0E1B9, A0A0E0E289, A0A0E0E2Y0, A0A0E0E608, A0A0E0E7S8, A0A0E0E8N8, A0A0E0E960, A0A0E0EEX4, A0A0E0EGM4, A0A0E0EGW3, A0A0E0EHL9, A0A0E0EMD2, A0A0E0EQ92, MED10, A0A0E0EVS7, A0A0E0EW69, A0A0E0EZV9, A0A0E0EZW0, A0A0E0F102, A0A0E0F5L3, A0A0E0F8A1, A0A0E0F994, A0A0E0FBT0
Mediator complex, and Cytochrome P450, E-class, group I: A0A0E0BWJ9, A0A0E0BYB0, A0A0E0C3C7, A0A0E0C3K4, A0A0E0CBY9, A0A0E0CFE7, A0A0E0CH70, A0A0E0CHJ5, A0A0E0CKW5, A0A0E0CR32, A0A0E0CUZ3, A0A0E0CXB8, A0A0E0D174, A0A0E0D2N0, A0A0E0D3G6, A0A0E0D3M3, A0A0E0D465, A0A0E0DAA5, A0A0E0DAV3, A0A0E0DG05, A0A0E0DHE0, A0A0E0DJI9, A0A0E0DKD8, A0A0E0DKR0, A0A0E0DQR8, A0A0E0DR95, A0A0E0DR96, A0A0E0DTJ9, MED6, A0A0E0DZC6, A0A0E0E1B9, A0A0E0E2Y0, A0A0E0E608, A0A0E0E7S8, A0A0E0E8N8, A0A0E0E960, A0A0E0EEX4, A0A0E0EGM4, A0A0E0EGW3, A0A0E0EHL9, A0A0E0EMD2, A0A0E0EQ92, MED10, A0A0E0EVS7, A0A0E0EW69, A0A0E0EZV9, A0A0E0EZW0, A0A0E0F102, A0A0E0F5L3, A0A0E0F8A1, A0A0E0F994, A0A0E0FBT0
Mediator complex, and Cytochrome P450, E-class, group I: A0A0E0BWJ9, A0A0E0BYB0, A0A0E0C3C7, A0A0E0C3K4, A0A0E0CBY9, A0A0E0CFE7, A0A0E0CH70, A0A0E0CHJ5, A0A0E0CKW5, A0A0E0CR32, A0A0E0CUZ3, A0A0E0CXB8, A0A0E0D3G6, A0A0E0D465, A0A0E0DAA5, A0A0E0DAV3, A0A0E0DG05, A0A0E0DHE0, A0A0E0DJI9, A0A0E0DKD8, A0A0E0DQR8, A0A0E0DR95, A0A0E0DR96, A0A0E0DTJ9, MED6, A0A0E0DZC6, A0A0E0E1B9, A0A0E0E2Y0, A0A0E0E608, A0A0E0E7S8, A0A0E0E8N8, A0A0E0E960, A0A0E0EEX4, A0A0E0EGM4, A0A0E0EGW3, A0A0E0EHL9, A0A0E0EMD2, A0A0E0EQ92, MED10, A0A0E0EVS7, A0A0E0EZV9, A0A0E0EZW0, A0A0E0F102, A0A0E0F5L3, A0A0E0F8A1, A0A0E0F994
Mediator complex, and Cytochrome P450, E-class, group I: A0A0E0BWJ9, A0A0E0C3C7, A0A0E0C3K4, A0A0E0CBY9, A0A0E0CFE7, A0A0E0CH70, A0A0E0CHJ5, A0A0E0CKW5, A0A0E0CR32, A0A0E0CUZ3, A0A0E0CXB8, A0A0E0D465, A0A0E0DAA5, A0A0E0DAV3, A0A0E0DG05, A0A0E0DHE0, A0A0E0DJI9, A0A0E0DKD8, A0A0E0DR95, A0A0E0DR96, A0A0E0DTJ9, MED6, A0A0E0DZC6, A0A0E0E1B9, A0A0E0E2Y0, A0A0E0E608, A0A0E0E7S8, A0A0E0E8N8, A0A0E0E960, A0A0E0EEX4, A0A0E0EGM4, A0A0E0EGW3, A0A0E0EHL9, A0A0E0EMD2, A0A0E0EQ92, MED10, A0A0E0EVS7, A0A0E0F102, A0A0E0F5L3, A0A0E0F8A1, A0A0E0F994
Mediator complex, and Cytochrome P450, E-class, group I: A0A0E0BWJ9, A0A0E0C3C7, A0A0E0CBY9, A0A0E0CFE7, A0A0E0CH70, A0A0E0CHJ5, A0A0E0CKW5, A0A0E0CR32, A0A0E0CUZ3, A0A0E0CXB8, A0A0E0D465, A0A0E0DAA5, A0A0E0DAV3, A0A0E0DG05, A0A0E0DJI9, A0A0E0DKD8, A0A0E0DR96, A0A0E0DTJ9, MED6, A0A0E0DZC6, A0A0E0E1B9, A0A0E0E2Y0, A0A0E0E608, A0A0E0E7S8, A0A0E0E8N8, A0A0E0E960, A0A0E0EEX4, A0A0E0EGM4, A0A0E0EHL9, A0A0E0EMD2, A0A0E0EQ92, MED10, A0A0E0EVS7, A0A0E0F102, A0A0E0F8A1, A0A0E0F994
Mixed, incl. Mediator complex, and Carbohydrate storage: A0A0E0BWJ9, A0A0E0C3C7, A0A0E0CBY9, A0A0E0CFE7, A0A0E0CH70, A0A0E0CHJ5, A0A0E0CR32, A0A0E0DAA5, A0A0E0DAV3, A0A0E0DG05, A0A0E0DJI9, A0A0E0DKD8, A0A0E0DTJ9, MED6, A0A0E0DZC6, A0A0E0E1B9, A0A0E0E2Y0, A0A0E0E608, A0A0E0E7S8, A0A0E0E8N8, A0A0E0EEX4, A0A0E0EGM4, A0A0E0EHL9, A0A0E0EMD2, A0A0E0EQ92, MED10, A0A0E0EVS7, A0A0E0F102, A0A0E0F8A1, A0A0E0F994
Mediator complex, and Carbohydrate storage: A0A0E0BWJ9, A0A0E0C3C7, A0A0E0CBY9, A0A0E0CFE7, A0A0E0CH70, A0A0E0CHJ5, A0A0E0CR32, A0A0E0DG05, A0A0E0DJI9, A0A0E0DKD8, A0A0E0DTJ9, MED6, A0A0E0DZC6, A0A0E0E1B9, A0A0E0E2Y0, A0A0E0E608, A0A0E0E7S8, A0A0E0E8N8, A0A0E0EGM4, A0A0E0EHL9, A0A0E0EMD2, A0A0E0EQ92, MED10, A0A0E0F102, A0A0E0F8A1
Mediator complex, and Carbohydrate storage: A0A0E0BWJ9, A0A0E0CBY9, A0A0E0CFE7, A0A0E0CH70, A0A0E0CR32, A0A0E0DJI9, A0A0E0DTJ9, MED6, A0A0E0DZC6, A0A0E0E2Y0, A0A0E0E608, A0A0E0E7S8, A0A0E0E8N8, A0A0E0EGM4, A0A0E0EHL9, A0A0E0EMD2, A0A0E0EQ92, MED10, A0A0E0F102, A0A0E0F8A1
Mediator complex: A0A0E0BWJ9, A0A0E0CH70, A0A0E0CR32, A0A0E0DJI9, MED6, A0A0E0E2Y0, A0A0E0E7S8, A0A0E0E8N8, A0A0E0EGM4, A0A0E0EHL9, A0A0E0EMD2, A0A0E0EQ92, MED10, A0A0E0F102, A0A0E0F8A1
Core mediator complex, and Mediator complex, subunit Med7/Med21-like: A0A0E0BWJ9, A0A0E0CH70, A0A0E0CR32, A0A0E0DJI9, MED6, A0A0E0EGM4, A0A0E0EHL9, A0A0E0EQ92, MED10, A0A0E0F8A1
Mediator complex, subunit Med7/Med21-like, and Core mediator complex: A0A0E0DJI9, MED6, A0A0E0EHL9, A0A0E0EQ92, MED10
Cutin, suberine and wax biosynthesis, and Monoterpene metabolic process: A0A0E0C4B9, A0A0E0C6N1, A0A0E0C919, A0A0E0CAG3, A0A0E0CPI7, A0A0E0CUZ1, A0A0E0CUZ4, A0A0E0CUZ5, A0A0E0CVS4, A0A0E0D002, A0A0E0DDS2, A0A0E0DTV5, A0A0E0DW43, A0A0E0DY84, A0A0E0E5D6, A0A0E0EHH7, A0A0E0ELF3, A0A0E0ENP6, A0A0E0EW74, A0A0E0EZ57, A0A0E0F055, A0A0E0F144, A0A0E0F1Z5, A0A0E0F7N2
Mixed, incl. Sporopollenin biosynthetic process, and Alkane 1-monooxygenase activity: A0A0E0CAG3, A0A0E0CPI7, A0A0E0CUZ1, A0A0E0CVS4, A0A0E0D002, A0A0E0DDS2, A0A0E0DTV5, A0A0E0DW43, A0A0E0E5D6, A0A0E0EHH7, A0A0E0ELF3, A0A0E0EZ57, A0A0E0F055, A0A0E0F1Z5, A0A0E0F7N2
Mixed, incl. Sporopollenin biosynthetic process, and Alkane 1-monooxygenase activity: A0A0E0CAG3, A0A0E0CPI7, A0A0E0CVS4, A0A0E0DDS2, A0A0E0DW43, A0A0E0E5D6, A0A0E0ELF3, A0A0E0EZ57, A0A0E0F055, A0A0E0F7N2
Suberin biosynthetic process, and Glucose-methanol-choline oxidoreductase: A0A0E0CAG3, A0A0E0DDS2, A0A0E0E5D6, A0A0E0ELF3, A0A0E0EZ57
Mixed, incl. Protein of unknown function, DUF573, and Potassium transporter: A0A0E0CHT3, A0A0E0D779, A0A0E0DAK0, A0A0E0DD02, A0A0E0DH80, A0A0E0DL63, A0A0E0DYP7, A0A0E0EQ99, A0A0E0ER67, A0A0E0F020
Mixed, incl. Protein of unknown function, DUF573, and Potassium transporter: A0A0E0D779, A0A0E0DAK0, A0A0E0DH80, A0A0E0DYP7, A0A0E0EQ99
Mixed, incl. Monoterpene metabolic process, and 3-beta hydroxysteroid dehydrogenase/isomerase family: A0A0E0C6N1, A0A0E0C919, A0A0E0CUZ5, A0A0E0DY84, A0A0E0ENP6, A0A0E0F144
Response to insect, and Circadian rhythm: A0A0E0C4X7, A0A0E0D2X6, A0A0E0DAT6, A0A0E0DRK9, A0A0E0EAF3, A0A0E0EU47
Metabolism of steroids, and Tryptophan catabolism: A0A0E0BWS4, A0A0E0C1L2, A0A0E0C1P0, A0A0E0C4Y3, A0A0E0CAE2, A0A0E0CDU4, A0A0E0CFB9, A0A0E0CFC7, A0A0E0CFC9, A0A0E0CFD0, A0A0E0CFD1, A0A0E0CFD5, A0A0E0CGY7, A0A0E0CK69, A0A0E0CM18, A0A0E0CQL5, A0A0E0CTD9, A0A0E0CTT5, A0A0E0CTT9, A0A0E0CUV8, A0A0E0CVC1, A0A0E0CXG7, A0A0E0CXJ1, A0A0E0D1W7, A0A0E0D3Y1, A0A0E0DE77, A0A0E0DF60, A0A0E0DFA5, A0A0E0DNK7, A0A0E0DNK8, A0A0E0DNL5, A0A0E0DRF5, A0A0E0E2E4, A0A0E0E468, A0A0E0E483, A0A0E0EB00, A0A0E0EC08, A0A0E0ED80, A0A0E0EDG0, A0A0E0EJ70, A0A0E0EUH6, A0A0E0EW96, A0A0E0EXF5, A0A0E0EZS4, A0A0E0F4S5, A0A0E0F4W4, A0A0E0F4Y9, A0A0E0F686, A0A0E0F6K4, A0A0E0F946, A0A0E0F9E4, A0A0E0FES8
Steroid biosynthesis, and Squalene cyclase: A0A0E0BWS4, A0A0E0C1L2, A0A0E0C1P0, A0A0E0CDU4, A0A0E0CFB9, A0A0E0CFC7, A0A0E0CFC9, A0A0E0CFD0, A0A0E0CFD1, A0A0E0CFD5, A0A0E0CGY7, A0A0E0CK69, A0A0E0CM18, A0A0E0CQL5, A0A0E0CTD9, A0A0E0CTT5, A0A0E0CTT9, A0A0E0CUV8, A0A0E0CVC1, A0A0E0CXJ1, A0A0E0D1W7, A0A0E0D3Y1, A0A0E0DE77, A0A0E0DFA5, A0A0E0DNK7, A0A0E0DNK8, A0A0E0DNL5, A0A0E0DRF5, A0A0E0E2E4, A0A0E0EB00, A0A0E0EC08, A0A0E0ED80, A0A0E0EDG0, A0A0E0EJ70, A0A0E0EUH6, A0A0E0EW96, A0A0E0EXF5, A0A0E0EZS4, A0A0E0F4S5, A0A0E0F4W4, A0A0E0F4Y9, A0A0E0F686, A0A0E0F6K4, A0A0E0FES8
Steroid biosynthesis, and Squalene cyclase: A0A0E0BWS4, A0A0E0C1P0, A0A0E0CDU4, A0A0E0CFB9, A0A0E0CFC7, A0A0E0CFC9, A0A0E0CFD0, A0A0E0CFD1, A0A0E0CFD5, A0A0E0CK69, A0A0E0CM18, A0A0E0CQL5, A0A0E0CTD9, A0A0E0CTT5, A0A0E0CTT9, A0A0E0CUV8, A0A0E0CXJ1, A0A0E0D1W7, A0A0E0D3Y1, A0A0E0DE77, A0A0E0DFA5, A0A0E0DNK7, A0A0E0DNK8, A0A0E0DRF5, A0A0E0E2E4, A0A0E0EB00, A0A0E0EC08, A0A0E0ED80, A0A0E0EDG0, A0A0E0EJ70, A0A0E0EW96, A0A0E0EXF5, A0A0E0EZS4, A0A0E0F4S5, A0A0E0F4W4, A0A0E0F4Y9, A0A0E0F686, A0A0E0F6K4, A0A0E0FES8
Steroid biosynthesis, and Squalene cyclase: A0A0E0BWS4, A0A0E0C1P0, A0A0E0CDU4, A0A0E0CFC9, A0A0E0CFD0, A0A0E0CFD1, A0A0E0CFD5, A0A0E0CK69, A0A0E0CQL5, A0A0E0CTD9, A0A0E0CTT5, A0A0E0CTT9, A0A0E0CUV8, A0A0E0CXJ1, A0A0E0D1W7, A0A0E0DFA5, A0A0E0DNK7, A0A0E0DNK8, A0A0E0DRF5, A0A0E0E2E4, A0A0E0EB00, A0A0E0EC08, A0A0E0ED80, A0A0E0EDG0, A0A0E0EJ70, A0A0E0EW96, A0A0E0EXF5, A0A0E0EZS4, A0A0E0F4S5, A0A0E0F4W4, A0A0E0F4Y9, A0A0E0F686, A0A0E0FES8
Steroid biosynthesis, and Squalene cyclase: A0A0E0BWS4, A0A0E0C1P0, A0A0E0CDU4, A0A0E0CFC9, A0A0E0CFD0, A0A0E0CFD1, A0A0E0CFD5, A0A0E0CK69, A0A0E0CQL5, A0A0E0CTD9, A0A0E0CTT5, A0A0E0CTT9, A0A0E0CUV8, A0A0E0CXJ1, A0A0E0D1W7, A0A0E0DNK7, A0A0E0DNK8, A0A0E0DRF5, A0A0E0E2E4, A0A0E0EB00, A0A0E0EC08, A0A0E0ED80, A0A0E0EXF5, A0A0E0F4S5, A0A0E0F4W4, A0A0E0F4Y9, A0A0E0F686, A0A0E0FES8
Steroid biosynthesis, and Squalene cyclase: A0A0E0BWS4, A0A0E0C1P0, A0A0E0CDU4, A0A0E0CFC9, A0A0E0CFD0, A0A0E0CFD1, A0A0E0CK69, A0A0E0CQL5, A0A0E0CTD9, A0A0E0CTT5, A0A0E0CTT9, A0A0E0CXJ1, A0A0E0D1W7, A0A0E0DNK7, A0A0E0DNK8, A0A0E0DRF5, A0A0E0EB00, A0A0E0EC08, A0A0E0ED80, A0A0E0EXF5, A0A0E0F4Y9, A0A0E0F686, A0A0E0FES8
Steroid biosynthesis, and 3-beta-hydroxy-delta5-steroid dehydrogenase activity: A0A0E0BWS4, A0A0E0C1P0, A0A0E0CDU4, A0A0E0CFD0, A0A0E0CK69, A0A0E0CQL5, A0A0E0CTD9, A0A0E0CTT5, A0A0E0CTT9, A0A0E0CXJ1, A0A0E0D1W7, A0A0E0DRF5, A0A0E0EB00, A0A0E0EC08, A0A0E0EXF5, A0A0E0F686, A0A0E0FES8
Steroid biosynthesis, and 3-beta-hydroxy-delta5-steroid dehydrogenase activity: A0A0E0BWS4, A0A0E0CDU4, A0A0E0CFD0, A0A0E0CK69, A0A0E0CQL5, A0A0E0CTD9, A0A0E0CTT9, A0A0E0CXJ1, A0A0E0EC08, A0A0E0F686, A0A0E0FES8
Sterol biosynthetic process: A0A0E0BWS4, A0A0E0CDU4, A0A0E0CK69, A0A0E0CTD9, A0A0E0CTT9, A0A0E0FES8
Mixed, incl. Squalene epoxidase, and Endogenous sterols: A0A0E0CFD0, A0A0E0CQL5, A0A0E0CXJ1, A0A0E0EC08, A0A0E0F686
Mixed, incl. EGF-type aspartate/asparagine hydroxylation site, and Malectin-like domain: A0A0E0CHT3, A0A0E0DD02, A0A0E0DL63, A0A0E0ER67, A0A0E0F020
Mixed, incl. Endogenous sterols, and Protein of unknown function (DUF1295): A0A0E0C1P0, A0A0E0CTT5, A0A0E0D1W7, A0A0E0DRF5, A0A0E0EB00, A0A0E0EXF5
Fatty acid alpha-hydroxylase activity, and Enone reductase activity: A0A0E0CAE2, A0A0E0CXG7, A0A0E0DF60, A0A0E0F946, A0A0E0F9E4
4,8,12-trimethyltrideca-1,3,7,11-tetraene synthase activity, and Brassinosteroid homeostasis: A0A0E0C287, A0A0E0C4Y1, A0A0E0CKV6, A0A0E0D172, A0A0E0D3F7, A0A0E0DYG6, A0A0E0E3K5, A0A0E0EF92, A0A0E0EQ00, A0A0E0ESN6
Brassinosteroid biosynthesis: A0A0E0C287, A0A0E0CKV6, A0A0E0E3K5, A0A0E0EF92, A0A0E0ESN6
Mixed, incl. Probable lipid transfer, and SUMO binding: A0A0E0BW00, A0A0E0CTR7, A0A0E0DAF7, A0A0E0DAG5, A0A0E0DH71, A0A0E0EBB5, A0A0E0EF67, A0A0E0F0B0, A0A0E0F5B5, A0A0E0FA70
Mixed, incl. Cellular response to salicylic acid stimulus, and FBD: A0A0E0BW00, A0A0E0DAG5, A0A0E0F0B0, A0A0E0F5B5, A0A0E0FA70
Stilbenoid, diarylheptanoid and gingerol biosynthesis, and 4-coumarate-CoA ligase activity: A0A0E0C0X5, A0A0E0C0X7, A0A0E0C256, A0A0E0C6D0, A0A0E0C9J0, A0A0E0CBP0, A0A0E0CGK1, A0A0E0CGP8, A0A0E0CGX5, A0A0E0CHG6, A0A0E0CK77, A0A0E0CK78, A0A0E0CNB8, A0A0E0CNN2, A0A0E0CNN3, A0A0E0CNN5, A0A0E0CQ61, A0A0E0CVB1, A0A0E0D4E1, A0A0E0DG63, A0A0E0DG66, A0A0E0DQH7, A0A0E0DT51, A0A0E0DTF5, A0A0E0DXM0, A0A0E0DY20, A0A0E0DY25, A0A0E0E4M3, A0A0E0EBT0, A0A0E0EG95, A0A0E0EHR7, A0A0E0EJ31, A0A0E0EJ32, A0A0E0EM15, A0A0E0EM56, A0A0E0EN10, A0A0E0ENK4, A0A0E0EPM7, A0A0E0ES96, A0A0E0ESC4, A0A0E0ETA9, A0A0E0EVB1, A0A0E0EWG7, A0A0E0F117
Mixed, incl. 4-coumarate-CoA ligase activity, and Phenylpropanoid metabolism: A0A0E0C0X5, A0A0E0C6D0, A0A0E0CGK1, A0A0E0CGP8, A0A0E0CGX5, A0A0E0CHG6, A0A0E0CK77, A0A0E0CK78, A0A0E0CNB8, A0A0E0CNN2, A0A0E0CNN3, A0A0E0CNN5, A0A0E0CQ61, A0A0E0DG63, A0A0E0DG66, A0A0E0DQH7, A0A0E0DTF5, A0A0E0DXM0, A0A0E0DY20, A0A0E0DY25, A0A0E0E4M3, A0A0E0EBT0, A0A0E0EHR7, A0A0E0EJ31, A0A0E0EM15, A0A0E0EM56, A0A0E0ENK4, A0A0E0EPM7, A0A0E0ESC4, A0A0E0EWG7
Mixed, incl. cinnamoyl-CoA reductase activity, and Acyl chain remodeling of DAG and TAG: A0A0E0C6D0, A0A0E0CGP8, A0A0E0CGX5, A0A0E0CHG6, A0A0E0CNB8, A0A0E0CQ61, A0A0E0DQH7, A0A0E0DTF5, A0A0E0DXM0, A0A0E0DY20, A0A0E0DY25, A0A0E0EJ31, A0A0E0EM15, A0A0E0ENK4, A0A0E0EPM7, A0A0E0ESC4, A0A0E0EWG7
